XMP biosynthesis via salvage pathway in Pseudoroseicyclus tamaricis

Class: Purine metabolism. Proteins placed by automatic annotation (unreviewed entries).

Sub-pathway: XMP from xanthine
Step 1 of 1: xanthine phosphoribosyltransferase (EC 2.4.2.22); hypoxanthine phosphoribosyltransferase (EC 2.4.2.8). Genes: gpt (GZA08_08320, A0A6B2JZZ0)
  XMP + diphosphate = xanthine + 5-phospho-alpha-D-ribose 1-diphosphate [RHEA:10800]
  IMP + diphosphate = hypoxanthine + 5-phospho-alpha-D-ribose 1-diphosphate [RHEA:17973]
  GMP + diphosphate = guanine + 5-phospho-alpha-D-ribose 1-diphosphate [RHEA:25424]
